Glycolysis in Propionimicrobium PCR01-08-3

Genome GCF_030286045.1 (Actinomycetota); 12 of 18 orthologous groups present.

- Pgi, Glucose-6-phosphate isomerase (COG0166; EC 5.3.1.9): QQ658_RS00055 (WP_286025654.1, 556 aa)
- PfkA, 6-phosphofructokinase, ATP- or PPi-dependent (COG0205; EC 2.7.1.11;EC 2.7.1.90): QQ658_RS07010 (WP_286026931.1, 404 aa), QQ658_RS09320 (WP_286024588.1, 377 aa), QQ658_RS13450 (WP_286025347.1, 752 aa)
- RbsK, 6-phosphofructokinase, ribokinase family (COG0524; EC 2.7.1.11): QQ658_RS03160 (WP_286026229.1, 275 aa), QQ658_RS03815 (WP_286026346.1, 291 aa), QQ658_RS04985 (WP_286026562.1, 357 aa), QQ658_RS10320 (WP_286024768.1, 307 aa), QQ658_RS12535 (WP_286025174.1, 330 aa), QQ658_RS13480 (WP_286025353.1, 345 aa), QQ658_RS14995 (WP_286025635.1, 368 aa)
- Fba, Fructose bisphosphate aldolase, class II (COG0191; EC 4.1.2.13): QQ658_RS02440 (WP_286026097.1, 290 aa), QQ658_RS09330 (WP_286024590.1, 285 aa), QQ658_RS12540 (WP_286025175.1, 340 aa)
- Fba1, Fructose bisphosphate aldolase, class I (COG3588; EC 4.1.2.13): QQ658_RS13530 (WP_286025362.1, 295 aa)
- FbaB, Fructose bisphosphate aldolase, class IA (COG1830; EC 4.1.2.13): QQ658_RS13050 (WP_286025269.1, 294 aa)
- TpiA, Triosephosphate isomerase (COG0149; EC 5.3.1.1): QQ658_RS08745 (WP_286024482.1, 260 aa), QQ658_RS12325 (WP_286025132.1, 230 aa)
- GapA, Glyceraldehyde-3-phosphate dehydrogenase (COG0057; EC 1.2.1.12): QQ658_RS08755 (WP_286024484.1, 334 aa), QQ658_RS13860 (WP_286025426.1, 334 aa)
- Pgk, 3-phosphoglycerate kinase (COG0126; EC 2.7.2.3): QQ658_RS08750 (WP_286024483.1, 407 aa)
- GpmA, Phosphoglycerate mutase, BPG-dependent (COG0588; EC 5.4.2.11): QQ658_RS12370 (WP_286025141.1, 249 aa)
- Eno, Enolase (COG0148; EC 4.2.1.11): QQ658_RS01315 (WP_286025890.1, 429 aa)
- PykF, Pyruvate kinase (COG0469; EC 2.7.1.40): QQ658_RS08850 (WP_286024500.1, 471 aa)
Not found in this genome: Glk (COG0837), Hxk (COG5026), OxdD (COG2140), Pfk2 (COG4809), GpmI (COG0696), ApgM (COG3635)
